Organism: Phocaeicola vulgatus ATCC 8482. Proteins placed by automatic annotation (unreviewed entries).

Sub-pathway: (S)-tetrahydrodipicolinate from L-aspartate
Step 1 of 4: aspartate kinase (EC 2.7.2.4). Genes: BVU_3856 (A6L6Z5)
  L-aspartate + ATP = 4-phospho-L-aspartate + ADP [RHEA:23776]
Step 1 of 4: aspartate kinase (EC 2.7.2.4); homoserine dehydrogenase (EC 1.1.1.3). Genes: BVU_2050 (A6L201)
  L-aspartate + ATP = 4-phospho-L-aspartate + ADP [RHEA:23776]
  L-homoserine + NAD(+) = L-aspartate 4-semialdehyde + NADH + H(+) [RHEA:15757]
  L-homoserine + NADP(+) = L-aspartate 4-semialdehyde + NADPH + H(+) [RHEA:15761]
Step 2 of 4: aspartate-semialdehyde dehydrogenase (EC 1.2.1.11). Genes: asd (BVU_0205, A6KWW9)
  L-aspartate 4-semialdehyde + phosphate + NADP(+) = 4-phospho-L-aspartate + NADPH + H(+) [RHEA:24284]

Sub-pathway: DL-2,6-diaminopimelate from (S)-tetrahydrodipicolinate
Step 1 of 1: diaminopimelate dehydrogenase (EC 1.4.1.16). Genes: BVU_1659 (A6L0X6)
  meso-2,6-diaminopimelate + NADP(+) + H2O = (S)-2-amino-6-oxoheptanedioate + NH4(+) + NADPH + H(+) [RHEA:13561]

Sub-pathway: L-lysine from DL-2,6-diaminopimelate
Step 1 of 1: diaminopimelate decarboxylase (EC 4.1.1.20). Genes: lysA (BVU_3857, A6L6Z6)
  meso-2,6-diaminopimelate + H(+) = L-lysine + CO2 [RHEA:15101]

Pathway: L-lysine biosynthesis via DAP pathway (amino-acid biosynthesis) in Phocaeicola vulgatus ATCC 8482.
